Oxidative phosphorylation in Paenibacillus donghaensis

Class: Energy metabolism. Proteins placed by automatic annotation (unreviewed entries).

Member: cytochrome-c oxidase (EC 7.1.1.9). Genes: ctaD (B9T62_34920, A0A2Z2KW33)
  4 Fe(II)-[cytochrome c] + O2 + 8 H(+)(in) = 4 Fe(III)-[cytochrome c] + 2 H2O + 4 H(+)(out) [RHEA:11436]
Member: cytochrome-c oxidase (EC 7.1.1.9). Genes: qoxB (B9T62_37845, A0A2Z2KID8)
  4 Fe(II)-[cytochrome c] + O2 + 8 H(+)(in) = 4 Fe(III)-[cytochrome c] + 2 H2O + 4 H(+)(out) [RHEA:11436]
  2 a quinol + O2 = 2 a quinone + 2 H2O [RHEA:55376]
